Benzoate degradation in Arthroderma benhamiae (strain ATCC MYA-4681 / CBS 112371)
Subsystem of Path2Models BMID000000141028, a genome-scale metabolic model of Arthroderma benhamiae (strain ATCC MYA-4681 / CBS 112371). It holds 3 reactions and 4 genes.
The model assigns no subsystems; reactions are grouped by the KEGG pathway of their KEGG reaction, so a group may be only a fragment of its pathway. Arrows are two-way because the pipeline did not curate directions.

1. (S)-3-Hydroxybutanoyl-CoA hydro-lyase (MNXR1863_i), EC 4.2.1.-, 4.2.1.116, 4.2.1.17, 4.2.1.55
   H2O + crotonoyl-CoA(4-) <=> (S)-3-hydroxybutanoyl-CoA(4-)  (intracellular)
   Genes: ARB_06519

2. (S)-3-Hydroxybutanoyl-CoA:NADP+ oxidoreductase (MNXR5688_i), EC 1.1.1.157, 1.1.1.35
   H(+) + acetoacetyl-CoA(4-) + NADPH <=> (S)-3-hydroxybutanoyl-CoA(4-) + NADP(+)  (intracellular)
   Genes: ARB_03702

3. Acetyl-CoA:acetyl-CoA C-acetyltransferase (MNXR341_i), EC 2.3.1.16, 2.3.1.9
   CoA + acetoacetyl-CoA(4-) <=> 2 acetyl-CoA(4-)  (intracellular)
   Genes: ARB_01557 or ARB_06392